A KEGG organism pathway
Organism: Limnochorda pilosa (Prokaryotes > Bacteria > other Bacillota > Limnochorda)
Projected from a reference pathway through KEGG orthologs, so not all of it need apply to this organism.

[Reactions]
- 1D-myo-Inositol 3-phosphate => myo-Inositol. 1D-myo-Inositol 3-phosphate + H2O <=> myo-Inositol + Orthophosphate (R01187, EC 3.1.3.25). Catalysed by myo-inositol-1(or 4)-monophosphatase: LIP_2997.
- Inositol 1-phosphate => myo-Inositol. Inositol 1-phosphate + H2O <=> myo-Inositol + Orthophosphate (R01185, EC 3.1.3.25). Catalysed by myo-inositol-1(or 4)-monophosphatase: LIP_2997.
- 5-Deoxy-D-glucuronate <=> 2-Deoxy-5-keto-D-gluconic acid (R08503, EC 5.3.1.30). Catalysed by 5-deoxy-glucuronate isomerase: LIP_1020.
- 3-Oxopropanoate => Acetyl-CoA. 3-Oxopropanoate + CoA + NAD+ <=> Acetyl-CoA + CO2 + NADH + H+ (R00705, EC 1.2.1.18, 1.2.1.27). Catalysed by malonate-semialdehyde dehydrogenase (acetylating) / methylmalonate-semialdehyde dehydrogenase: LIP_2868.
- 3-Oxopropanoate => Acetyl-CoA. 3-Oxopropanoate + CoA + NADP+ <=> Acetyl-CoA + CO2 + NADPH + H+ (R00706, EC 1.2.1.18). Catalysed by malonate-semialdehyde dehydrogenase (acetylating) / methylmalonate-semialdehyde dehydrogenase: LIP_2868.
- Glycerone phosphate => D-Glyceraldehyde 3-phosphate. D-Glyceraldehyde 3-phosphate <=> Glycerone phosphate (R01015, EC 5.3.1.1). Catalysed by triosephosphate isomerase (TIM): LIP_1288.
- myo-Inositol 4-phosphate => myo-Inositol. myo-Inositol 4-phosphate + H2O <=> myo-Inositol + Orthophosphate (R01186, EC 3.1.3.25). Catalysed by myo-inositol-1(or 4)-monophosphatase: LIP_2997.

This pathway is Inositol phosphate metabolism - Limnochorda pilosa.
KEGG pathway lpil00562
Class: Metabolism > Carbohydrate metabolism
